One subsystem of Hypericibacter-adhaerens (paromita98/RECONSTRUCTION-OF-GENOME-SCALE-METABOLIC-MODEL), a genome-scale metabolic model of Hypericibacter adhaerens: 3 reactions.

reaction | equation | compartment | EC | gene rule | PMID
Dimethylallyl-diphosphate:isopentenyl-diphosphate | Isopentenyldiphosphate + DMAPP ⇌ PPi + H+ + Geranyldiphosphate | cytosol | 2.5.1.1 | - | -
Geranyl-diphosphate:isopentenyl-diphosphate geranyltrans-transferase | Isopentenyldiphosphate + Geranyldiphosphate → PPi + H+ + Farnesyldiphosphate | cytosol | 2.5.1.10 | - | -
trans,trans-Farnesyl-diphosphate:isopentenyl-diphosphate farnesyltranstransferase | Farnesyldiphosphate + Isopentenyldiphosphate → PPi + H+ + Geranylgeranyl diphosphate | cytosol | 2.5.1.29 | - | -

Subsystem: stellatic acid biosynthesis